Protein homeostasis > autophagy > nucleation complexes
Malus domestica, MapMan bin assignment (PLAZA 5.0)

Identifier: 19.3.2
Parent bin: Protein homeostasis > autophagy
Child terms with annotated genes: Protein homeostasis > autophagy > nucleation complexes > phosphatidylinositol 3-kinase component VPS34/PI3K (2); Protein homeostasis > autophagy > nucleation complexes > regulatory component VPS30/ATG6 (2); Protein homeostasis > autophagy > nucleation complexes > auxiliary ATG6-stability component TRAF1 (2); Protein homeostasis > autophagy > nucleation complexes > regulatory kinase component VPS15 (2); Protein homeostasis > autophagy > nucleation complexes > complex-I component ATG14 (2); Protein homeostasis > autophagy > nucleation complexes > complex-II component VPS38/UVRAG (2)

Protein homeostasis > autophagy > nucleation complexes > phosphatidylinositol 3-kinase component VPS34/PI3K (2):
MD16G1095200, MD13G1093900

Protein homeostasis > autophagy > nucleation complexes > regulatory component VPS30/ATG6 (2):
MD01G1079900 MD07G1148700

Protein homeostasis > autophagy > nucleation complexes > auxiliary ATG6-stability component TRAF1 (2):
- MD13G1209100
- MD16G1211000

Protein homeostasis > autophagy > nucleation complexes > regulatory kinase component VPS15 (2):
MD07G1058300, MD02G1262100

Protein homeostasis > autophagy > nucleation complexes > complex-I component ATG14 (2):
MD15G1361100, MD08G1174500

Protein homeostasis > autophagy > nucleation complexes > complex-II component VPS38/UVRAG (2):
- MD00G1113200
- MD04G1010600
